One subsystem of AGORA2 Lachnospiraceae nov ERR1203967, a genome-scale metabolic model of Lachnospiraceae nov ERR1203967, version 2.01: 4 reactions and 4 genes.
Reactions are grouped by the subsystem they have in other AGORA2 strains.

- D-Erythrose 4-phosphate + H2O + NAD+ <-> 4-Phospho-D-erythronate + 2 H+ + NADH in the cytoplasm. Erythrose 4-phosphate dehydrogenase (EC 1.2.1.72), encoded by ERR1203967.contigs.RAST.CDS.722.
- Glyceraldehyde 3-phosphate + L-glutamine + D-ribulose 5-phosphate(2-) -> L-glutamate + 3 H2O + H+ + phosphate + Pyridoxal 5-phosphate in the cytoplasm. Pyridoxine biosynthesis glutamine amidotransferase (EC 2.4.2.-), no gene assigned.
- L-glutamate + 2-Oxo-3-hydroxy-4-phosphobutanoate <-> 2-Oxoglutarate + O-Phospho-4-hydroxy-L-threonine in the cytoplasm. O-Phospho-4-hydroxy-L-threonine:2-oxoglutarate aminotransferase (EC 2.6.1.52), encoded by ERR1203967.contigs.RAST.CDS.3269.
- H2O + O-Phospho-4-hydroxy-L-threonine -> 4-Hydroxy-L-threonine + phosphate in the cytoplasm. 4-Hydroxy-L-threonine synthase (EC 4.2.3.1), encoded by ERR1203967.contigs.RAST.CDS.3041 or ERR1203967.contigs.RAST.CDS.2706.

Genes: ERR1203967.contigs.RAST.CDS.3041, ERR1203967.contigs.RAST.CDS.2706, ERR1203967.contigs.RAST.CDS.722, ERR1203967.contigs.RAST.CDS.3269

Subsystem: Vitamin B6 metabolism